Phenylalanine, tyrosine and tryptophan biosynthesis - Eutypa lata
KEGG pathway ela00400
Organism: Eutypa lata (Eukaryotes > Fungi > Ascomycetes > Sordariomycetes)
The steps and any description are KEGG's general ones. This genome's genes are matched to them by orthology.
Only part of this genome's gene assignments is listed here.
Class: Metabolism > Amino acid metabolism

Shikimate pathway, phosphoenolpyruvate + erythrose-4P => chorismate (module M00022, complete in this genome)
Step 1: Phosphoenolpyruvate + D-Erythrose 4-phosphate => 2-Dehydro-3-deoxy-D-arabino-heptonate 7-phosphate. Phosphoenolpyruvate + D-Erythrose 4-phosphate + H2O <=> 2-Dehydro-3-deoxy-D-arabino-heptonate 7-phosphate + Orthophosphate (R01826, EC 2.5.1.54). Catalysed by 3-deoxy-7-phosphoheptulonate synthase: UCREL1_2280, UCREL1_4761, UCREL1_969.
Step 2: 2-Dehydro-3-deoxy-D-arabino-heptonate 7-phosphate => 3-Dehydroquinate. 2-Dehydro-3-deoxy-D-arabino-heptonate 7-phosphate <=> 3-Dehydroquinate + Orthophosphate (R03083, EC 4.2.3.4). Catalysed by pentafunctional AROM polypeptide: UCREL1_11577.
Step 3: 3-Dehydroquinate <=> 3-Dehydroshikimate. 3-Dehydroquinate <=> 3-Dehydroshikimate + H2O (R03084, EC 4.2.1.10). Catalysed by 3-dehydroquinate dehydratase II: UCREL1_7616; pentafunctional AROM polypeptide: UCREL1_11577.
Step 4: 3-Dehydroshikimate <=> Shikimate. Shikimate + NADP+ <=> 3-Dehydroshikimate + NADPH + H+ (R02413, EC 1.1.1.25). Catalysed by pentafunctional AROM polypeptide: UCREL1_11577.
Step 5: Shikimate => Shikimate 3-phosphate. ATP + Shikimate <=> ADP + Shikimate 3-phosphate (R02412, EC 2.7.1.71). Catalysed by pentafunctional AROM polypeptide: UCREL1_11577.
Step 6: Shikimate 3-phosphate <=> 5-O-(1-Carboxyvinyl)-3-phosphoshikimate. Phosphoenolpyruvate + Shikimate 3-phosphate <=> Orthophosphate + 5-O-(1-Carboxyvinyl)-3-phosphoshikimate (R03460, EC 2.5.1.19). Catalysed by pentafunctional AROM polypeptide: UCREL1_11577.
Step 7: 5-O-(1-Carboxyvinyl)-3-phosphoshikimate => Chorismate. 5-O-(1-Carboxyvinyl)-3-phosphoshikimate <=> Chorismate + Orthophosphate (R01714, EC 4.2.3.5). Catalysed by chorismate synthase: UCREL1_2613.

Tryptophan biosynthesis, chorismate => tryptophan (module M00023, complete in this genome)
Step 1: Chorismate => Anthranilate. Chorismate + Ammonia <=> Anthranilate + Pyruvate + H2O (R00985, EC 4.1.3.27). Catalysed by anthranilate synthase component I: UCREL1_4920; anthranilate synthase / indole-3-glycerol phosphate synthase / phosphoribosylanthranilate isomerase: UCREL1_8314. Alternatively: Chorismate + L-Glutamine <=> Anthranilate + Pyruvate + L-Glutamate (R00986, EC 4.1.3.27). Catalysed by anthranilate synthase component I: UCREL1_4920; anthranilate synthase / indole-3-glycerol phosphate synthase / phosphoribosylanthranilate isomerase: UCREL1_8314.
Step 2: Anthranilate <=> N-(5-Phospho-D-ribosyl)anthranilate. N-(5-Phospho-D-ribosyl)anthranilate + Diphosphate <=> Anthranilate + 5-Phospho-alpha-D-ribose 1-diphosphate (R01073, EC 2.4.2.18). Catalysed by anthranilate phosphoribosyltransferase: UCREL1_5592.
Step 3: N-(5-Phospho-D-ribosyl)anthranilate <=> 1-(2-Carboxyphenylamino)-1-deoxy-D-ribulose 5-phosphate (R03509, EC 5.3.1.24). Catalysed by anthranilate synthase / indole-3-glycerol phosphate synthase / phosphoribosylanthranilate isomerase: UCREL1_8314.
Step 4: 1-(2-Carboxyphenylamino)-1-deoxy-D-ribulose 5-phosphate <=> Indoleglycerol phosphate. 1-(2-Carboxyphenylamino)-1-deoxy-D-ribulose 5-phosphate <=> Indoleglycerol phosphate + CO2 + H2O (R03508, EC 4.1.1.48). Catalysed by anthranilate synthase / indole-3-glycerol phosphate synthase / phosphoribosylanthranilate isomerase: UCREL1_8314.
Step 5: Indoleglycerol phosphate <=> L-Tryptophan. L-Serine + Indoleglycerol phosphate <=> L-Tryptophan + D-Glyceraldehyde 3-phosphate + H2O (R02722, EC 4.2.1.20). Catalysed by tryptophan synthase: UCREL1_3282.

Phenylalanine biosynthesis, chorismate => phenylpyruvate => phenylalanine (module M00024, complete in this genome)
Step 1: Chorismate <=> Prephenate (R01715, EC 5.4.99.5). Catalysed by chorismate mutase: UCREL1_3639.
Step 2: Prephenate => Phenylpyruvate. Prephenate <=> Phenylpyruvate + H2O + CO2 (R01373, EC 4.2.1.51). Catalysed by prephenate dehydratase: UCREL1_10521.
Step 3: Phenylpyruvate <=> L-Phenylalanine. L-Phenylalanine + 2-Oxoglutarate <=> Phenylpyruvate + L-Glutamate (R00694, EC 2.6.1.1, 2.6.1.5, 2.6.1.57, 2.6.1.9). Catalysed by histidinol-phosphate aminotransferase: UCREL1_6055; aromatic amino acid aminotransferase I / 2-aminoadipate transaminase: UCREL1_11541; aspartate aminotransferase, cytoplasmic: UCREL1_4128; aspartate aminotransferase, mitochondrial: UCREL1_3343.

Tyrosine biosynthesis, chorismate => HPP => tyrosine (module M00025, complete in this genome)
Step 1: Chorismate <=> Prephenate. Reaction R01715 (UCREL1_3639), as in step 1 of module M00024.
Step 2: Prephenate <=> 3-(4-Hydroxyphenyl)pyruvate. Prephenate + NADP+ <=> 3-(4-Hydroxyphenyl)pyruvate + CO2 + NADPH + H+ (R01730, EC 1.3.1.13). Catalysed by prephenate dehydrogenase (NADP+): UCREL1_2152.
Step 3: 3-(4-Hydroxyphenyl)pyruvate <=> L-Tyrosine. L-Tyrosine + 2-Oxoglutarate <=> 3-(4-Hydroxyphenyl)pyruvate + L-Glutamate (R00734, EC 2.6.1.1, 2.6.1.5, 2.6.1.57, 2.6.1.9). Catalysed by histidinol-phosphate aminotransferase: UCREL1_6055; aromatic amino acid aminotransferase I / 2-aminoadipate transaminase: UCREL1_11541; aspartate aminotransferase, cytoplasmic: UCREL1_4128; aspartate aminotransferase, mitochondrial: UCREL1_3343.

Further reactions
- L-Arogenate => L-Phenylalanine. L-Arogenate <=> L-Phenylalanine + H2O + CO2 (R00691, EC 4.2.1.51). Catalysed by prephenate dehydratase: UCREL1_10521.
- 3-Dehydroshikimate => 3,4-Dihydroxybenzoate. 3-Dehydroshikimate <=> 3,4-Dihydroxybenzoate + H2O (R01627, EC 4.2.1.118). Catalysed by 3-dehydroshikimate dehydratase: UCREL1_7070, UCREL1_7617.
- Quinate <=> 3-Dehydroquinate. Quinate + NAD+ <=> 3-Dehydroquinate + NADH + H+ (R01872, EC 1.1.1.24). Catalysed by quinate dehydrogenase: UCREL1_1141, UCREL1_7618.

Modules complete in this genome
- Shikimate pathway, phosphoenolpyruvate + erythrose-4P => chorismate (M00022)
- Tryptophan biosynthesis, chorismate => tryptophan (M00023)
- Phenylalanine biosynthesis, chorismate => phenylpyruvate => phenylalanine (M00024)
- Tyrosine biosynthesis, chorismate => HPP => tyrosine (M00025)
